Pyridoxine 5'-phosphate biosynthesis in Etheostoma spectabile

Class: Cofactor biosynthesis. Proteins placed by automatic annotation (unreviewed entries).

Sub-pathway: pyridoxine 5'-phosphate from D-erythrose 4-phosphate
Step 3 of 5: phosphoserine transaminase (EC 2.6.1.52). Genes: FQN60_018076 (A0A5J5DH68)
  4-(phosphooxy)-L-threonine + 2-oxoglutarate = (R)-3-hydroxy-2-oxo-4-phosphooxybutanoate + L-glutamate [RHEA:16573]
  O-phospho-L-serine + 2-oxoglutarate = 3-phosphooxypyruvate + L-glutamate [RHEA:14329]
